# Multi-process regulation > circadian clock system > circadian clock regulator (TIC)

Organism: Solanum lycopersicum
Source: MapMan bin assignment (PLAZA 5.0)

Genes assigned to this bin (1):
- LOC101257597 (protein TIME FOR COFFEE)

Identifier: 27.1.7
Parent bin: Multi-process regulation > circadian clock system
